Nitrogen metabolism in Trichoderma harzianum CBS 226.95

Class: Energy metabolism. Proteins placed by automatic annotation (unreviewed entries).

Member: glutamate synthase (NADH) (EC 1.4.1.14). Genes: M431DRAFT_9173 (A0A2T4A099)
  2 L-glutamate + NAD(+) = L-glutamine + 2-oxoglutarate + NADH + H(+) [RHEA:13753]
